Organism: Nocardiopsis algeriensis. Proteins placed by automatic annotation (unreviewed entries).

Sub-pathway: menaquinol from 1,4-dihydroxy-2-naphthoate
Step 1 of 2: 1,4-dihydroxy-2-naphthoate polyprenyltransferase (EC 2.5.1.74). Genes: menA (FHS13_003927, A0A841IUU6)
  an all-trans-polyprenyl diphosphate + 1,4-dihydroxy-2-naphthoate + H(+) = a 2-demethylmenaquinol + CO2 + diphosphate [RHEA:26478]
Step 2 of 2: demethylmenaquinone methyltransferase (EC 2.1.1.163). Genes: menG (FHS13_002886, A0A841IWQ0)
  a 2-demethylmenaquinol + S-adenosyl-L-methionine = a menaquinol + S-adenosyl-L-homocysteine + H(+) [RHEA:42640]

Not placed at a step:
Member: o-succinylbenzoate synthase (EC 4.2.1.113). Genes: menC (FHS13_002087, A0A841IS99)
  (1R,6R)-6-hydroxy-2-succinyl-cyclohexa-2,4-diene-1-carboxylate = 2-succinylbenzoate + H2O [RHEA:10196]
Member: 2-succinyl-5-enolpyruvyl-6-hydroxy-3-cyclohexene-1-carboxylic-acid synthase (EC 2.2.1.9). Genes: menD (FHS13_002086, A0A841IUA9)
  isochorismate + 2-oxoglutarate + H(+) = 5-enolpyruvoyl-6-hydroxy-2-succinyl-cyclohex-3-ene-1-carboxylate + CO2 [RHEA:25593]
Member: 1,4-dihydroxy-2-naphthoyl-CoA synthase (EC 4.1.3.36). Genes: menB (FHS13_002088, A0A841IN20)
  2-succinylbenzoyl-CoA + H(+) = 1,4-dihydroxy-2-naphthoyl-CoA + H2O [RHEA:26562]
Other members. Genes: FHS13_003184 (A0A841IVC8)

Pathway: menaquinone biosynthesis (quinol/quinone metabolism) in Nocardiopsis algeriensis.
